Organism: Nocardia gamkensis. Proteins placed by automatic annotation (unreviewed entries).

Sub-pathway: GMP from XMP (L-Gln route)
Step 1 of 1: GMP synthase (glutamine-hydrolyzing) (EC 6.3.5.2). Genes: guaA (HGB38_23950, A0A7X6L7F7)
  XMP + L-glutamine + ATP + H2O = GMP + L-glutamate + AMP + diphosphate + 2 H(+) [RHEA:11680]

Pathway: GMP biosynthesis (purine metabolism) in Nocardia gamkensis.
